Gluconeogenesis in Macaca nemestrina

Class: Carbohydrate biosynthesis. Proteins placed by automatic annotation (unreviewed entries).

Member: phosphoenolpyruvate carboxykinase (GTP) (EC 4.1.1.32). Genes: ENSMNEG00000036245.1 (A0A2K6CPL2)
  oxaloacetate + GTP = phosphoenolpyruvate + GDP + CO2 [RHEA:10388]
Member: phosphoenolpyruvate carboxykinase (GTP) (EC 4.1.1.32). Genes: ENSMNEG00000039000.1 (A0A2K6D5K1)
  oxaloacetate + GTP = phosphoenolpyruvate + GDP + CO2 [RHEA:10388]
  L-seryl-[protein] + GTP = O-phospho-L-seryl-[protein] + GDP + H(+) [RHEA:64020]
Member: fructose-bisphosphatase (EC 3.1.3.11). Genes: ENSMNEG00000028215.1 (A0A2K6B7G0), ENSMNEG00000029604.1 (A0A2K6BG54)
  beta-D-fructose 1,6-bisphosphate + H2O = beta-D-fructose 6-phosphate + phosphate [RHEA:11064]
Member: glucose-6-phosphatase (EC 3.1.3.9). Genes: ENSMNEG00000033139.1 (A0A2K6C449), ENSMNEG00000034909.1 (A0A2K6CFQ0)
  D-glucose 6-phosphate + H2O = D-glucose + phosphate [RHEA:16689]
Member: triose-phosphate isomerase (EC 5.3.1.1); methylglyoxal synthase (EC 4.2.3.3). Genes: ENSMNEG00000033890.1 (A0A2K6C907), ENSMNEG00000039781.1 (A0A2K6DAQ5), ENSMNEG00000041858.1 (A0A2K6DNS1)
  D-glyceraldehyde 3-phosphate = dihydroxyacetone phosphate [RHEA:18585]
  dihydroxyacetone phosphate = methylglyoxal + phosphate [RHEA:17937]
Member: pyruvate carboxylase (EC 6.4.1.1). Genes: ENSMNEG00000034122.1 (A0A2K6CCJ7)
  hydrogencarbonate + pyruvate + ATP = oxaloacetate + ADP + phosphate + H(+) [RHEA:20844]
Other members. Genes: ENSMNEG00000028716.1 (A0A2K6BAH7), ENSMNEG00000036245.1 (A0A2K6CPM8)
